Organism: Vibrio ouci. Proteins placed by automatic annotation (unreviewed entries).

Sub-pathway: L-glutamate from L-proline
Step 2 of 2: L-glutamate gamma-semialdehyde dehydrogenase (EC 1.2.1.88); proline dehydrogenase (EC 1.5.5.2). Genes: putA (ELS82_02445, A0A4Y8WLV6)
  L-glutamate 5-semialdehyde + NAD(+) + H2O = L-glutamate + NADH + 2 H(+) [RHEA:30235]
  L-proline + a quinone = (S)-1-pyrroline-5-carboxylate + a quinol + H(+) [RHEA:23784]

Pathway: L-proline degradation into L-glutamate (amino-acid degradation) in Vibrio ouci.
